UMP biosynthesis via salvage pathway in Macrococcus brunensis

Class: Pyrimidine metabolism. Proteins placed by automatic annotation (unreviewed entries).

Sub-pathway: UMP from uracil
Step 1 of 1: uracil phosphoribosyltransferase (EC 2.4.2.9). Genes: upp (ERX27_07090, A0A4R6BD80)
  UMP + diphosphate = 5-phospho-alpha-D-ribose 1-diphosphate + uracil [RHEA:13017]

Sub-pathway: UMP from uridine
Step 1 of 1: uridine/cytidine kinase (EC 2.7.1.48). Genes: udk (ERX27_04580, A0A4R6BEK7)
  uridine + ATP = UMP + ADP + H(+) [RHEA:16825]
  cytidine + ATP = CMP + ADP + H(+) [RHEA:24674]
